Adenosylcobalamin biosynthesis in Bacillus pumilus SAFR-032

Class: Cofactor biosynthesis. Proteins placed by automatic annotation (unreviewed entries).

Sub-pathway: adenosylcobalamin from cob(II)yrinate a,c-diamide
Step 2 of 7: corrinoid adenosyltransferase (EC 2.5.1.17). Genes: BPUM_2969 (A8FHA6)
  2 cob(II)yrinate a,c diamide + reduced [electron-transfer flavoprotein] + 2 ATP = 2 adenosylcob(III)yrinate a,c-diamide + 2 triphosphate + oxidized [electron-transfer flavoprotein] + 3 H(+) [RHEA:11528]
  2 cob(II)alamin + reduced [electron-transfer flavoprotein] + 2 ATP = 2 adenosylcob(III)alamin + 2 triphosphate + oxidized [electron-transfer flavoprotein] + 3 H(+) [RHEA:28671]
